Organism: Boechera stricta
Source: PlantRegMap
Method: promoter scan with the factor's binding motif, no further support

Genes with the motif in their promoter (1272):
Bostr.27991s0013, Bostr.30312s0001, Bostr.0556s0020, Bostr.25219s0524, Bostr.15374s0005, Bostr.2570s0253, Bostr.7305s0023, Bostr.13129s0157, Bostr.0556s0368, Bostr.20505s0139, Bostr.0568s0277, Bostr.7128s0157, Bostr.7200s0098, Bostr.23794s0657, Bostr.1040s0055, Bostr.0556s0065, Bostr.13671s0316, Bostr.25463s0044, Bostr.10040s0130, Bostr.3751s0011, Bostr.7867s0634, Bostr.26527s0299, Bostr.7128s0160, Bostr.28243s0029, Bostr.24513s0025,
Bostr.3877s0061, Bostr.22157s0057, Bostr.30275s0132, Bostr.19424s0697, Bostr.20505s0014, Bostr.7128s0144, Bostr.8819s0155, Bostr.6251s0162, Bostr.15654s0044, Bostr.26527s0405, Bostr.7339s0001, Bostr.3148s0001, Bostr.2902s0345, Bostr.19001s0001, Bostr.13158s0089, Bostr.3640s0167, Bostr.7128s0019, Bostr.23794s0306, Bostr.27991s0160, Bostr.13671s0352, Bostr.20903s0074, Bostr.2902s0356, Bostr.19424s0340, Bostr.30275s0469, Bostr.3359s0107,
Bostr.7903s0053, Bostr.5342s0002, Bostr.10199s0079, Bostr.14419s0078, Bostr.3359s0070, Bostr.15697s0090, Bostr.0124s0022, Bostr.18351s0170, Bostr.0597s0070, Bostr.0597s0010, Bostr.20129s0210, Bostr.9928s0006, Bostr.26675s0313, Bostr.26675s0046, Bostr.7128s0264, Bostr.7200s0174, Bostr.10199s0159, Bostr.13129s0500, Bostr.19424s0671, Bostr.3148s0229, Bostr.19424s0933, Bostr.0568s0472, Bostr.26527s0330, Bostr.15697s0229, Bostr.10689s0027,
Bostr.7867s0602, Bostr.2570s0269, Bostr.15697s0179, Bostr.6251s0075, Bostr.5763s0066, Bostr.12659s0093, Bostr.25463s0076, Bostr.2128s0061, Bostr.27895s0047, Bostr.7867s1639, Bostr.29223s0031, Bostr.10040s0333, Bostr.20505s0052, Bostr.0556s0019, Bostr.6251s0059, Bostr.19424s1035, Bostr.26833s0817, Bostr.10064s0052, Bostr.7128s0522, Bostr.19424s0296, Bostr.15774s0198, Bostr.25494s0001, Bostr.5022s0113, Bostr.25993s0536, Bostr.0597s0200,
Bostr.25219s0319, Bostr.1774s0017, Bostr.7867s1171, Bostr.27895s0059, Bostr.7200s0185, Bostr.19424s0982, Bostr.2983s0125, Bostr.19424s0306, Bostr.23794s0228, Bostr.3148s0122, Bostr.8169s0003, Bostr.2444s0001, Bostr.2021s0014, Bostr.0124s0176, Bostr.0568s0026, Bostr.12659s0148, Bostr.26613s0010, Bostr.18473s0217, Bostr.2021s0092, Bostr.19424s0853, Bostr.2128s0023, Bostr.15774s0202, Bostr.24513s0037, Bostr.2902s0075, Bostr.10273s0262,
Bostr.0556s0207, Bostr.10064s0030, Bostr.12302s0031, Bostr.25993s0006, Bostr.30275s0410, Bostr.0556s0726, Bostr.19424s0545, Bostr.30275s0301, Bostr.2570s0217, Bostr.0568s0060, Bostr.28243s0013, Bostr.7365s0031, Bostr.18473s0354, Bostr.2570s0167, Bostr.7867s1138, Bostr.19427s0052, Bostr.10040s0122, Bostr.5342s0016, Bostr.6251s0130, Bostr.0556s0411, Bostr.20129s0235, Bostr.15697s0450, Bostr.27895s0066, Bostr.29044s0032, Bostr.7867s1456,
Bostr.25993s0076, Bostr.7867s0990, Bostr.20129s0482, Bostr.18351s0033, Bostr.30057s0080, Bostr.6251s0102, Bostr.0556s0056, Bostr.18351s0184, Bostr.21132s0017, Bostr.10199s0140, Bostr.29827s0150, Bostr.8169s0058, Bostr.0597s0207, Bostr.3359s0179, Bostr.0556s0320, Bostr.10273s0467, Bostr.12481s0001, Bostr.11568s0048, Bostr.27895s0169, Bostr.20129s0020, Bostr.21132s0013, Bostr.10273s0338, Bostr.25993s0302, Bostr.7522s0001, Bostr.8169s0052,
Bostr.22000s0001, Bostr.22157s0068, Bostr.22252s0295, Bostr.10273s0361, Bostr.0556s0799, Bostr.19424s0197, Bostr.13129s0136, Bostr.1460s0040, Bostr.13671s0027, Bostr.6864s0200, Bostr.3288s0043, Bostr.26833s0903, Bostr.26833s0942, Bostr.2199s0025, Bostr.7200s0117, Bostr.13671s0261, Bostr.28625s0270, Bostr.20129s0275, Bostr.19424s1138, Bostr.7867s1378, Bostr.13404s0039, Bostr.29827s0277, Bostr.26326s0010, Bostr.23794s0724, Bostr.25993s0228,
Bostr.26527s0185, Bostr.0597s0009, Bostr.26527s0236, Bostr.29223s0119, Bostr.20505s0088, Bostr.19424s0219, Bostr.10273s0057, Bostr.26959s0238, Bostr.9741s0009, Bostr.13671s0290, Bostr.13671s0159, Bostr.19424s0109, Bostr.23794s0016, Bostr.25993s0422, Bostr.30275s0069, Bostr.25219s0142, Bostr.24399s0077, Bostr.21554s0013, Bostr.16335s0026, Bostr.19424s1022, Bostr.26833s0143, Bostr.15654s0016, Bostr.22252s0288, Bostr.25542s0028, Bostr.2618s0038,
Bostr.19424s0542, Bostr.7867s1330, Bostr.7867s0282, Bostr.2199s0030, Bostr.27991s0222, Bostr.0568s0373, Bostr.28243s0060, Bostr.26959s0091, Bostr.7128s0497, Bostr.5022s0160, Bostr.26326s0036, Bostr.26833s0329, Bostr.23794s0078, Bostr.13671s0303, Bostr.15697s0018, Bostr.27895s0109, Bostr.6864s0038, Bostr.1460s0060, Bostr.13129s0215, Bostr.3877s0029, Bostr.2570s0226, Bostr.7867s0729, Bostr.23794s0337, Bostr.0568s0518, Bostr.0556s0431,
Bostr.10040s0245, Bostr.0556s0496, Bostr.0568s0364, Bostr.10273s0109, Bostr.26959s0196, Bostr.19424s0043, Bostr.5325s0130, Bostr.5224s0015, Bostr.15654s0053, Bostr.16335s0055, Bostr.26675s0059, Bostr.18351s0377, Bostr.7903s0092, Bostr.6864s0228, Bostr.14477s0001, Bostr.26527s0312, Bostr.25542s0145, Bostr.25219s0091, Bostr.25463s0146, Bostr.2902s0140, Bostr.19424s0376, Bostr.7867s1522, Bostr.6864s0033, Bostr.5325s0049, Bostr.2983s0223,
Bostr.12645s0001, Bostr.14496s0001, Bostr.10689s0134, Bostr.25463s0325, Bostr.26675s0379, Bostr.9600s0048, Bostr.13158s0018, Bostr.19424s0353, Bostr.17584s0010, Bostr.11793s0061, Bostr.7867s0818, Bostr.26959s0370, Bostr.13129s0106, Bostr.3359s0038, Bostr.21554s0009, Bostr.19424s0302, Bostr.25219s0156, Bostr.13671s0359, Bostr.7128s0331, Bostr.7128s0284, Bostr.13129s0021, Bostr.29827s0091, Bostr.29257s0001, Bostr.26959s0365, Bostr.23794s0136,
Bostr.8819s0177, Bostr.13158s0245, Bostr.26675s0140, Bostr.18473s0383, Bostr.12302s0030, Bostr.26833s0285, Bostr.6251s0073, Bostr.7867s1008, Bostr.26681s0001, Bostr.26833s0823, Bostr.0568s0131, Bostr.12302s0154, Bostr.19424s0359, Bostr.10273s0265, Bostr.24399s0026, Bostr.19424s0226, Bostr.14547s0005, Bostr.25463s0163, Bostr.26527s0386, Bostr.4575s0001, Bostr.2128s0081, Bostr.29268s0001, Bostr.27991s0198, Bostr.0697s0086, Bostr.12433s0001,
Bostr.0124s0013, Bostr.3053s0019, Bostr.18473s0332, Bostr.3288s0054, Bostr.14419s0012, Bostr.0568s0517, Bostr.25004s0002, Bostr.7903s0104, Bostr.0124s0088, Bostr.7128s0003, Bostr.20055s0058, Bostr.20903s0028, Bostr.22157s0083, Bostr.19424s0494, Bostr.3148s0198, Bostr.26833s0284, Bostr.0597s0114, Bostr.6864s0016, Bostr.26959s0165, Bostr.7128s0114, Bostr.13158s0343, Bostr.19424s0968, Bostr.0568s0061, Bostr.18473s0238, Bostr.13671s0306,
Bostr.25219s0449, Bostr.14018s0001, Bostr.10273s0159, Bostr.7867s1028, Bostr.15774s0002, Bostr.10273s0009, Bostr.24513s0003, Bostr.26833s0394, Bostr.0556s0686, Bostr.13158s0224, Bostr.20055s0080, Bostr.26527s0304, Bostr.11488s0006, Bostr.6758s0047, Bostr.15774s0232, Bostr.3288s0123, Bostr.25542s0070, Bostr.26833s0151, Bostr.2983s0017, Bostr.2983s0144, Bostr.19424s0659, Bostr.5022s0072, Bostr.6251s0077, Bostr.2618s0020, Bostr.26128s0001,
Bostr.13129s0469, Bostr.3148s0026, Bostr.29505s0012, Bostr.19424s0273, Bostr.2021s0031, Bostr.23794s0528, Bostr.28625s0004, Bostr.13158s0335, Bostr.25219s0380, Bostr.22495s0004, Bostr.7200s0110, Bostr.1460s0126, Bostr.10273s0025, Bostr.26675s0293, Bostr.29044s0104, Bostr.10399s0001, Bostr.29027s0002, Bostr.29827s0296, Bostr.11585s0001, Bostr.26833s0316, Bostr.27991s0211, Bostr.26959s0233, Bostr.13129s0019, Bostr.29827s0166, Bostr.26833s0318,
Bostr.13129s0338, Bostr.20129s0433, Bostr.10040s0292, Bostr.7867s1010, Bostr.13671s0176, Bostr.6864s0008, Bostr.7867s0701, Bostr.3148s0258, Bostr.19424s0424, Bostr.3359s0041, Bostr.4825s0002, Bostr.25463s0094, Bostr.26675s0435, Bostr.2983s0018, Bostr.29223s0175, Bostr.20903s0011, Bostr.0556s0422, Bostr.26527s0292, Bostr.12302s0004, Bostr.9017s0002, Bostr.7365s0063, Bostr.0556s0148, Bostr.0556s0523, Bostr.25004s0001, Bostr.27895s0035,
Bostr.7867s0440, Bostr.19424s1124, Bostr.30275s0346, Bostr.3877s0046, Bostr.10058s0040, Bostr.1040s0011, Bostr.18473s0093, Bostr.26675s0084, Bostr.13671s0304, Bostr.7903s0112, Bostr.14216s0004, Bostr.7903s0097, Bostr.7128s0457, Bostr.13129s0339, Bostr.29223s0126, Bostr.26527s0191, Bostr.19236s0001, Bostr.18351s0017, Bostr.2128s0007, Bostr.9638s0007, Bostr.22157s0005, Bostr.26326s0101, Bostr.7128s0395, Bostr.19424s0220, Bostr.7128s0113,
Bostr.20129s0267, Bostr.13158s0361, Bostr.0556s0104, Bostr.7867s1348, Bostr.18351s0043, Bostr.22252s0217, Bostr.3359s0146, Bostr.7200s0051, Bostr.7867s1604, Bostr.19424s1092, Bostr.25993s0295, Bostr.5325s0134, Bostr.6864s0289, Bostr.2983s0192, Bostr.26527s0410, Bostr.5022s0054, Bostr.24513s0180, Bostr.13158s0122, Bostr.0556s0792, Bostr.10689s0076, Bostr.22157s0062, Bostr.27991s0035, Bostr.12722s0026, Bostr.17584s0023, Bostr.26833s0446,
Bostr.7867s0517, Bostr.12659s0252, Bostr.0556s0235, Bostr.17091s0001, Bostr.0556s0402, Bostr.30275s0262, Bostr.7867s0891, Bostr.3359s0111, Bostr.2128s0008, Bostr.0697s0073, Bostr.3359s0164, Bostr.22252s0013, Bostr.0556s0358, Bostr.7903s0144, Bostr.29827s0054, Bostr.26675s0202, Bostr.7867s1528, Bostr.20505s0066, Bostr.25993s0556, Bostr.8819s0001, Bostr.25463s0374, Bostr.29044s0101, Bostr.29938s0006, Bostr.23794s0062, Bostr.26326s0021,
Bostr.19424s1088, Bostr.29827s0295, Bostr.13175s0072, Bostr.2902s0296, Bostr.2618s0007, Bostr.0568s0370, Bostr.7867s0450, Bostr.2128s0040, Bostr.25542s0116, Bostr.13129s0475, Bostr.25993s0605, Bostr.10273s0242, Bostr.0556s0413, Bostr.8819s0034, Bostr.25219s0061, Bostr.7199s0004, Bostr.12938s0001, Bostr.3148s0216, Bostr.20055s0038, Bostr.7867s0365, Bostr.8819s0050, Bostr.15697s0200, Bostr.23794s0147, Bostr.15697s0465, Bostr.24399s0051,
Bostr.12659s0080, Bostr.12659s0257, Bostr.13158s0128, Bostr.30222s0001, Bostr.12659s0072, Bostr.18473s0192, Bostr.7867s1406, Bostr.7200s0002, Bostr.22157s0117, Bostr.27991s0111, Bostr.28625s0269, Bostr.6251s0004, Bostr.26128s0002, Bostr.25463s0332, Bostr.25570s0006, Bostr.0556s0272, Bostr.6758s0011, Bostr.10040s0204, Bostr.19424s0641, Bostr.19424s1040, Bostr.10040s0279, Bostr.25463s0043, Bostr.12659s0173, Bostr.21524s0002, Bostr.12659s0119,
Bostr.0568s0156, Bostr.7867s0050, Bostr.11793s0127, Bostr.6192s0002, Bostr.26527s0418, Bostr.7305s0067, Bostr.19424s1133, Bostr.26675s0018, Bostr.8819s0010, Bostr.16335s0072, Bostr.7867s1445, Bostr.13129s0230, Bostr.2570s0219, Bostr.26326s0143, Bostr.10040s0249, Bostr.25463s0397, Bostr.29514s0049, Bostr.12659s0120, Bostr.30275s0009, Bostr.18351s0179, Bostr.1460s0047, Bostr.5325s0019, Bostr.26675s0372, Bostr.0568s0001, Bostr.27895s0001,
Bostr.3640s0157, Bostr.17584s0005, Bostr.7867s1029, Bostr.25993s0277, Bostr.7128s0466, Bostr.13175s0038, Bostr.23794s0774, Bostr.21554s0017, Bostr.26959s0381, Bostr.24399s0061, Bostr.13671s0113, Bostr.25463s0265, Bostr.13129s0042, Bostr.12302s0165, Bostr.5325s0104, Bostr.17056s0001, Bostr.0568s0027, Bostr.26675s0001, Bostr.20821s0001, Bostr.29827s0239, Bostr.28625s0086, Bostr.3148s0189, Bostr.15774s0279, Bostr.19424s0187, Bostr.13128s0001,
Bostr.15697s0136, Bostr.0556s0133, Bostr.25993s0191, Bostr.8819s0181, Bostr.23794s0253, Bostr.7128s0044, Bostr.25542s0062, Bostr.10273s0138, Bostr.11568s0004, Bostr.13671s0003, Bostr.9638s0107, Bostr.7867s0476, Bostr.0597s0210, Bostr.0556s0168, Bostr.23794s0845, Bostr.12659s0239, Bostr.14547s0006, Bostr.0597s0142, Bostr.2021s0065, Bostr.6864s0122, Bostr.3288s0052, Bostr.3288s0018, Bostr.7128s0617, Bostr.26959s0260, Bostr.10040s0098,
Bostr.24399s0038, Bostr.2570s0125, Bostr.26833s0108, Bostr.13129s0460, Bostr.0568s0137, Bostr.15654s0085, Bostr.7867s0065, Bostr.29827s0159, Bostr.19424s0108, Bostr.7867s1492, Bostr.7867s0532, Bostr.29505s0031, Bostr.7867s1193, Bostr.28625s0197, Bostr.10273s0156, Bostr.7867s1580, Bostr.2902s0290, Bostr.25542s0113, Bostr.18473s0206, Bostr.7128s0562, Bostr.26527s0302, Bostr.26833s0717, Bostr.9345s0035, Bostr.0597s0090, Bostr.26675s0134,
Bostr.0597s0204, Bostr.7903s0125, Bostr.26527s0207, Bostr.26326s0147, Bostr.0597s0194, Bostr.20903s0029, Bostr.28625s0233, Bostr.13158s0031, Bostr.13671s0228, Bostr.29827s0207, Bostr.22252s0325, Bostr.0556s0154, Bostr.24281s0001, Bostr.25993s0411, Bostr.25993s0003, Bostr.2199s0032, Bostr.27299s0001, Bostr.0568s0108, Bostr.19046s0064, Bostr.25219s0376, Bostr.7867s1524, Bostr.7867s0041, Bostr.15697s0330, Bostr.23794s0730, Bostr.3359s0089,
Bostr.18308s0001, Bostr.26833s0897, Bostr.7903s0107, Bostr.24513s0075, Bostr.26833s0217, Bostr.2570s0034, Bostr.22252s0306, Bostr.23794s0739, Bostr.0568s0453, Bostr.28243s0072, Bostr.21879s0001, Bostr.6758s0080, Bostr.13671s0295, Bostr.13671s0457, Bostr.24513s0068, Bostr.12659s0273, Bostr.0597s0135, Bostr.3359s0127, Bostr.5022s0036, Bostr.2570s0207, Bostr.7128s0551, Bostr.10273s0137, Bostr.10479s0001, Bostr.26833s0418, Bostr.8819s0176,
Bostr.6758s0084, Bostr.15697s0473, Bostr.30275s0042, Bostr.19424s0525, Bostr.13158s0051, Bostr.0556s0244, Bostr.25993s0330, Bostr.15654s0096, Bostr.6251s0138, Bostr.7867s0045, Bostr.27991s0122, Bostr.25281s0001, Bostr.20129s0266, Bostr.15774s0052, Bostr.1460s0204, Bostr.7128s0285, Bostr.26092s0002, Bostr.10199s0155, Bostr.28625s0198, Bostr.2570s0069, Bostr.18351s0257, Bostr.26833s0862, Bostr.6773s0007, Bostr.2392s0002, Bostr.7867s1458,
Bostr.25542s0163, Bostr.2902s0232, Bostr.7867s1554, Bostr.7128s0691, Bostr.10689s0120, Bostr.7603s0001, Bostr.12659s0191, Bostr.28625s0175, Bostr.25219s0037, Bostr.13129s0476, Bostr.18351s0240, Bostr.26675s0114, Bostr.5224s0014, Bostr.10064s0021, Bostr.25570s0005, Bostr.6251s0161, Bostr.2128s0174, Bostr.3288s0159, Bostr.10273s0399, Bostr.23794s0319, Bostr.26675s0318, Bostr.0556s0145, Bostr.18473s0334, Bostr.10273s0103, Bostr.4824s0030,
Bostr.13129s0066, Bostr.10273s0010, Bostr.20055s0073, Bostr.26833s0943, Bostr.25463s0387, Bostr.6192s0006, Bostr.12659s0071, Bostr.24513s0132, Bostr.4825s0020, Bostr.18473s0024, Bostr.13129s0507, Bostr.6773s0006, Bostr.0568s0073, Bostr.19424s0224, Bostr.7200s0062, Bostr.15697s0306, Bostr.23794s0731, Bostr.3640s0105, Bostr.26527s0074, Bostr.26527s0012, Bostr.19424s0849, Bostr.12659s0189, Bostr.22598s0003, Bostr.29827s0034, Bostr.7128s0664,
Bostr.25463s0394, Bostr.5763s0047, Bostr.7867s0786, Bostr.26833s0763, Bostr.15697s0437, Bostr.12659s0073, Bostr.20129s0153, Bostr.25219s0104, Bostr.19424s0833, Bostr.13158s0004, Bostr.25219s0075, Bostr.3359s0165, Bostr.25453s0001, Bostr.0124s0110, Bostr.26675s0321, Bostr.29863s0003, Bostr.26833s0172, Bostr.0556s0701, Bostr.0142s0003, Bostr.30275s0048, Bostr.29827s0014, Bostr.9638s0089, Bostr.26675s0329, Bostr.17775s0032, Bostr.6758s0072,
Bostr.18473s0198, Bostr.29223s0154, Bostr.27895s0172, Bostr.2983s0085, Bostr.7200s0061, Bostr.29827s0127, Bostr.7867s0044, Bostr.7128s0062, Bostr.7128s0363, Bostr.26675s0294, Bostr.10040s0284, Bostr.17053s0001, Bostr.25570s0012, Bostr.26833s0377, Bostr.6251s0135, Bostr.25993s0280, Bostr.27895s0152, Bostr.2983s0177, Bostr.10273s0100, Bostr.25219s0185, Bostr.13671s0458, Bostr.26527s0128, Bostr.24513s0187, Bostr.17775s0022, Bostr.26326s0102,
Bostr.0556s0169, Bostr.6864s0245, Bostr.7867s0366, Bostr.13129s0369, Bostr.18351s0402, Bostr.7867s1478, Bostr.25542s0191, Bostr.12659s0229, Bostr.2392s0058, Bostr.19424s0036, Bostr.7867s1054, Bostr.13158s0065, Bostr.7128s0139, Bostr.27991s0018, Bostr.2021s0131, Bostr.13671s0139, Bostr.1460s0177, Bostr.19412s0005, Bostr.7867s0656, Bostr.0568s0088, Bostr.26527s0359, Bostr.15654s0070, Bostr.7867s0715, Bostr.19424s0311, Bostr.26527s0060,
Bostr.19424s0775, Bostr.30275s0011, Bostr.10089s0006, Bostr.0556s0683, Bostr.13671s0212, Bostr.7903s0132, Bostr.6251s0164, Bostr.11352s0002, Bostr.0597s0146, Bostr.23794s0345, Bostr.12302s0074, Bostr.0568s0388, Bostr.7867s1572, Bostr.26959s0192, Bostr.18606s0001, Bostr.1774s0013, Bostr.0568s0132, Bostr.26959s0087, Bostr.13175s0021, Bostr.7867s0387, Bostr.26833s0812, Bostr.19424s0154, Bostr.7305s0022, Bostr.20129s0169, Bostr.25993s0392,
Bostr.26527s0206, Bostr.13129s0107, Bostr.28625s0153, Bostr.25463s0243, Bostr.25219s0157, Bostr.19424s0926, Bostr.7867s1426, Bostr.9017s0009, Bostr.18473s0357, Bostr.0556s0098, Bostr.7200s0082, Bostr.26675s0070, Bostr.14216s0003, Bostr.7867s0430, Bostr.26326s0175, Bostr.25463s0161, Bostr.3359s0052, Bostr.23794s0145, Bostr.10273s0168, Bostr.8819s0105, Bostr.15697s0312, Bostr.5325s0063, Bostr.26833s0048, Bostr.7128s0590, Bostr.24399s0034,
Bostr.13404s0007, Bostr.0568s0116, Bostr.27991s0039, Bostr.7867s0307, Bostr.13158s0342, Bostr.19424s0802, Bostr.0697s0066, Bostr.4825s0016, Bostr.16335s0058, Bostr.0556s0641, Bostr.5325s0047, Bostr.2570s0098, Bostr.24513s0148, Bostr.26833s0419, Bostr.6300s0001, Bostr.13129s0061, Bostr.25219s0440, Bostr.5252s0001, Bostr.26326s0163, Bostr.19424s0932, Bostr.7128s0549, Bostr.0556s0176, Bostr.6864s0007, Bostr.9638s0084, Bostr.13208s0032,
Bostr.15774s0205, Bostr.19424s0471, Bostr.12302s0124, Bostr.0568s0023, Bostr.18473s0075, Bostr.13404s0081, Bostr.26675s0364, Bostr.12645s0002, Bostr.7867s0248, Bostr.26527s0260, Bostr.6758s0012, Bostr.5022s0155, Bostr.25463s0098, Bostr.26675s0237, Bostr.2128s0154, Bostr.0568s0359, Bostr.18473s0138, Bostr.0697s0049, Bostr.18473s0302, Bostr.18473s0071, Bostr.23794s0127, Bostr.2570s0066, Bostr.3148s0271, Bostr.2570s0015, Bostr.7867s0623,
Bostr.17586s0001, Bostr.20505s0189, Bostr.6758s0046, Bostr.13671s0265, Bostr.13175s0058, Bostr.23794s0841, Bostr.26833s0826, Bostr.28625s0003, Bostr.26326s0156, Bostr.13129s0151, Bostr.20055s0046, Bostr.7867s0257, Bostr.23794s0055, Bostr.10273s0077, Bostr.19424s0969, Bostr.15697s0113, Bostr.12659s0214, Bostr.7128s0140, Bostr.25494s0031, Bostr.7200s0187, Bostr.26833s0166, Bostr.18473s0269, Bostr.0556s0594, Bostr.0568s0166, Bostr.30275s0481,
Bostr.25219s0074, Bostr.2983s0101, Bostr.10064s0004, Bostr.20129s0292, Bostr.25219s0344, Bostr.20903s0059, Bostr.19424s0122, Bostr.7867s0815, Bostr.23794s0719, Bostr.2983s0019, Bostr.26833s0938, Bostr.19424s1021, Bostr.13129s0050, Bostr.23794s0243, Bostr.7365s0024, Bostr.3288s0138, Bostr.7867s0290, Bostr.19424s1057, Bostr.27895s0147, Bostr.10199s0112, Bostr.25219s0062, Bostr.7305s0038, Bostr.7867s1633, Bostr.2570s0220, Bostr.30275s0288,
Bostr.20129s0110, Bostr.0124s0014, Bostr.2021s0039, Bostr.27895s0164, Bostr.26675s0248, Bostr.21554s0018, Bostr.3148s0183, Bostr.2902s0288, Bostr.0556s0223, Bostr.7128s0496, Bostr.15774s0291, Bostr.2128s0167, Bostr.26959s0286, Bostr.3640s0016, Bostr.13129s0413, Bostr.12659s0359, Bostr.26675s0069, Bostr.29827s0029, Bostr.15774s0126, Bostr.2983s0024, Bostr.18473s0158, Bostr.0597s0015, Bostr.18473s0352, Bostr.26527s0111, Bostr.28625s0297,
Bostr.0597s0195, Bostr.4825s0019, Bostr.5022s0106, Bostr.20129s0304, Bostr.10273s0007, Bostr.7128s0425, Bostr.24513s0063, Bostr.25542s0143, Bostr.13129s0371, Bostr.19424s0014, Bostr.7128s0108, Bostr.15697s0257, Bostr.2983s0150, Bostr.7903s0095, Bostr.0568s0573, Bostr.11793s0119, Bostr.16335s0061, Bostr.13129s0336, Bostr.7867s1465, Bostr.0697s0018, Bostr.12722s0023, Bostr.29044s0102, Bostr.26833s0070, Bostr.5325s0077, Bostr.23794s0351,
Bostr.0124s0082, Bostr.24399s0005, Bostr.2392s0055, Bostr.19424s1078, Bostr.26833s0915, Bostr.7867s0470, Bostr.6864s0249, Bostr.2983s0058, Bostr.26675s0446, Bostr.2590s0001, Bostr.29827s0253, Bostr.7867s1563, Bostr.0124s0165, Bostr.7128s0440, Bostr.28625s0103, Bostr.3148s0225, Bostr.26833s0745, Bostr.6251s0101, Bostr.13671s0346, Bostr.20903s0056, Bostr.26527s0119, Bostr.13839s0002, Bostr.11793s0012, Bostr.5022s0131, Bostr.25463s0375,
Bostr.26833s0570, Bostr.26833s0073, Bostr.19424s1132, Bostr.9686s0002, Bostr.12302s0152, Bostr.13671s0456, Bostr.20129s0509, Bostr.13083s0056, Bostr.26675s0249, Bostr.28243s0034, Bostr.10199s0136, Bostr.25463s0359, Bostr.21554s0014, Bostr.15697s0211, Bostr.13158s0350, Bostr.26527s0186, Bostr.13158s0125, Bostr.2983s0142, Bostr.7200s0071, Bostr.0697s0054, Bostr.19424s0258, Bostr.18975s0001, Bostr.20505s0172, Bostr.29514s0004, Bostr.13158s0017,
Bostr.8169s0024, Bostr.2902s0220, Bostr.20129s0066, Bostr.19424s1058, Bostr.7128s0328, Bostr.26833s0663, Bostr.26326s0026, Bostr.28903s0001, Bostr.26675s0278, Bostr.8819s0101, Bostr.7867s1564, Bostr.7867s0900, Bostr.7867s1349, Bostr.3148s0201, Bostr.13671s0114, Bostr.27991s0063, Bostr.7200s0112, Bostr.12659s0208, Bostr.12302s0139, Bostr.0597s0209, Bostr.7128s0394, Bostr.18351s0386, Bostr.2570s0265, Bostr.26833s0122, Bostr.0597s0193,
Bostr.10273s0175, Bostr.5022s0024, Bostr.2570s0102, Bostr.29827s0264, Bostr.0568s0200, Bostr.7867s0516, Bostr.24513s0033, Bostr.0568s0201, Bostr.7867s0838, Bostr.19046s0019, Bostr.2021s0054, Bostr.26675s0141, Bostr.19424s0629, Bostr.27991s0196, Bostr.7867s1036, Bostr.13175s0013, Bostr.12302s0090, Bostr.5763s0053, Bostr.8169s0059, Bostr.0556s0150, Bostr.13208s0012, Bostr.26675s0396, Bostr.26833s0800, Bostr.7867s1246, Bostr.7128s0638,
Bostr.26326s0125, Bostr.12302s0150, Bostr.7867s0633, Bostr.13129s0135, Bostr.23794s0787, Bostr.19424s0454, Bostr.7903s0027, Bostr.0556s0094, Bostr.20129s0299, Bostr.3279s0013, Bostr.13083s0016, Bostr.26959s0303, Bostr.0597s0098, Bostr.7128s0383, Bostr.10273s0207, Bostr.7305s0073, Bostr.5325s0009, Bostr.23794s0451, Bostr.1040s0076, Bostr.14612s0001, Bostr.12587s0002, Bostr.0556s0601, Bostr.13158s0287, Bostr.26959s0254, Bostr.7867s0587,
Bostr.26833s0035, Bostr.0568s0551, Bostr.28794s0034, Bostr.25993s0395, Bostr.0556s0581, Bostr.26675s0362, Bostr.10064s0020, Bostr.25542s0051, Bostr.3751s0013, Bostr.18351s0387, Bostr.8819s0082, Bostr.25542s0230, Bostr.15774s0299, Bostr.20829s0001, Bostr.28830s0002, Bostr.0556s0587, Bostr.0556s0206, Bostr.19424s0616, Bostr.27895s0168, Bostr.13671s0246, Bostr.7128s0066, Bostr.15654s0017, Bostr.26675s0363, Bostr.19424s0927, Bostr.25993s0218,
Bostr.5325s0095, Bostr.29827s0180, Bostr.3359s0114, Bostr.10199s0042, Bostr.29514s0048, Bostr.7128s0400, Bostr.22437s0001, Bostr.0124s0157, Bostr.0556s0791, Bostr.7903s0142, Bostr.24513s0083, Bostr.7867s0029, Bostr.7903s0082, Bostr.18473s0231, Bostr.19424s0544, Bostr.15654s0018, Bostr.23798s0001, Bostr.24399s0010, Bostr.26675s0147, Bostr.11774s0005, Bostr.10273s0303, Bostr.13175s0092, Bostr.13175s0032, Bostr.26326s0139, Bostr.0556s0399,
Bostr.24513s0046, Bostr.23794s0307, Bostr.3751s0020, Bostr.3877s0059, Bostr.7867s0955, Bostr.0124s0118, Bostr.26833s0257, Bostr.23794s0675, Bostr.19424s0858, Bostr.24399s0041, Bostr.19424s0223, Bostr.15697s0303, Bostr.26326s0051, Bostr.7867s0199, Bostr.10689s0092, Bostr.10040s0238, Bostr.2199s0001, Bostr.18351s0177, Bostr.1040s0021, Bostr.7200s0033, Bostr.9345s0038, Bostr.24513s0004, Bostr.26959s0413, Bostr.13129s0432, Bostr.10273s0003,
Bostr.6251s0139, Bostr.19272s0002, Bostr.25463s0074, Bostr.7128s0265, Bostr.12302s0089, Bostr.10273s0390, Bostr.23794s0343, Bostr.7128s0193, Bostr.17584s0008, Bostr.2902s0287, Bostr.26833s0407, Bostr.26959s0208, Bostr.24513s0190, Bostr.12302s0043, Bostr.15654s0004, Bostr.26326s0123, Bostr.7903s0096, Bostr.18351s0391, Bostr.7903s0176, Bostr.15654s0010, Bostr.18351s0223, Bostr.12659s0135

Regulon: Bostr.0568s0320 targets
